CTP biosynthesis via salvage pathway in Aquibacillus halophilus

Class: Pyrimidine metabolism. Proteins placed by automatic annotation (unreviewed entries).

Sub-pathway: CTP from cytidine
Step 1 of 3: uridine/cytidine kinase (EC 2.7.1.48). Genes: udk (GH741_10100, A0A6A8DEU0)
  uridine + ATP = UMP + ADP + H(+) [RHEA:16825]
  cytidine + ATP = CMP + ADP + H(+) [RHEA:24674]
